# Cornified envelope formation - Cryptomeria japonica (Japanese cedar)
KEGG pathway cjf04382
Organism: Cryptomeria japonica (Japanese cedar) (Eukaryotes > Plants > other Seed plants > Cypress family)
Projected from a reference pathway through KEGG orthologs, so not all of it need apply to this organism.
Class: Organismal Systems > Development and regeneration

## Genes
* 131028202: serine/threonine-protein phosphatase 2A 65 kDa regulatory subunit A beta isoform [K03456]
* 131034443: serine/threonine-protein phosphatase PP2A catalytic subunit [K04382; EC 3.1.3.16]
* 131077487: serine/threonine-protein phosphatase PP2A-2 catalytic subunit [K04382; EC 3.1.3.16]
* 131047068: elongation of very long chain fatty acids protein 4 [K10249; EC 2.3.1.199]
* 131078085: probable serine/threonine-protein phosphatase 2A regulatory subunit B'' subunit TON2 [K11583]
* 131063571: serine/threonine protein phosphatase 2A 57 kDa regulatory subunit B' beta isoform [K11584]
* 131067491: serine/threonine protein phosphatase 2A 59 kDa regulatory subunit B' gamma isoform [K11584]
